Pyrimidine catabolism in Thermaerobacter subterraneus DSM 13965
Subsystem of EMBL GEMs Thermaerobacter subterraneus DSM 13965, a genome-scale metabolic model of Thermaerobacter subterraneus DSM 13965. It holds 3 reactions and 1 gene.
The model file names no subsystems; reactions are grouped by the subsystem or pathway that their identifiers have in BiGG, VMH, KEGG or MetaCyc, so a group may be only a fragment of its pathway.

1. Dihydropyrimidinase (5,6-dihydrouracil) (DHPM1), EC 3.5.2.2
   5,6-dihydrouracil + H2O => H+ + N-Carbamoyl-beta-alanine  (cytosol)

2. B-ureidopropionase (UPPN), EC 3.5.1.6
   2 H+ + H2O + N-Carbamoyl-beta-alanine => Beta-Alanine + CO2 + Ammonium  (cytosol)
   Genes: WP_051009239.1

3. Dihydrouracil dehydrogenase (NADP) (DURAD), EC 1.3.1.2
   5,6-dihydrouracil + NADP+ <=> H+ + NADPH + Uracil  (cytosol)